16S rRNA modification in Cognaticolwellia beringensis NB097-1

Genome GCF_002076895.1 (Gammaproteobacteria); 12 of 16 orthologous groups present.

- RsmA, 16S rRNA A1518 and A1519 N6-dimethyltransferase RsmA/KsgA/DIM1 (COG0030; EC 2.1.1.182): B5D82_RS01355 (WP_081148611.1, 273 aa)
  adenosine(1518)/adenosine(1519) in 16S rRNA + 4 S-adenosyl-L-methionine = N(6)-dimethyladenosine(1518)/N(6)-dimethyladenosine(1519) in 16S rRNA + 4 S-adenosyl-L-homocysteine + 4 H(+)
- RsmB, 16S rRNA C967 or C1407 C5-methylase, RsmB/RsmF family (COG0144; EC 2.1.1.176): B5D82_RS08055 (WP_081150608.1, 438 aa)
  cytidine(967) in 16S rRNA + S-adenosyl-L-methionine = 5-methylcytidine(967) in 16S rRNA + S-adenosyl-L-homocysteine + H(+)
- RsmC, 16S rRNA G1207 or 23S rRNA G1835 methylase RsmC/RlmG (COG2813; EC 2.1.1.172;EC 2.1.1.174): B5D82_RS02715 (WP_081149032.1, 379 aa), B5D82_RS06670 (WP_081150127.1, 349 aa)
  guanosine(1207) in 16S rRNA + S-adenosyl-L-methionine = N(2)-methylguanosine(1207) in 16S rRNA + S-adenosyl-L-homocysteine + H(+); guanosine(1835) in 23S rRNA + S-adenosyl-L-methionine = N(2)-methylguanosine(1835) in 23S rRNA + S-adenosyl-L-homocysteine + H(+)
- RsmD, 16S rRNA G966 N2-methylase RsmD (COG0742; EC 2.1.1.171): B5D82_RS08455 (WP_081150748.1, 196 aa)
  guanosine(966) in 16S rRNA + S-adenosyl-L-methionine = N(2)-methylguanosine(966) in 16S rRNA + S-adenosyl-L-homocysteine + H(+)
- RsmE, 16S rRNA U1498 N3-methylase RsmE (COG1385; EC 2.1.1.193): B5D82_RS03965 (WP_081149413.1, 248 aa)
  uridine(1498) in 16S rRNA + S-adenosyl-L-methionine = N(3)-methyluridine(1498) in 16S rRNA + S-adenosyl-L-homocysteine + H(+)
- RsmG, 16S rRNA G527 N7-methylase RsmG (COG0357; EC 2.1.1.170): B5D82_RS08165 (WP_081150649.1, 208 aa)
  guanosine(527) in 16S rRNA + S-adenosyl-L-methionine = N(7)-methylguanosine(527) in 16S rRNA + S-adenosyl-L-homocysteine
- RmsH, 16S rRNA C1402 N4-methylase RsmH (COG0275; EC 2.1.1.199): B5D82_RS00355 (WP_081148288.1, 313 aa)
  cytidine(1402) in 16S rRNA + S-adenosyl-L-methionine = N(4)-methylcytidine(1402) in 16S rRNA + S-adenosyl-L-homocysteine + H(+)
- RsmI, 16S rRNA C1402 (ribose-2'-O) methylase RsmI (COG0313; EC 2.1.1.198): B5D82_RS11550 (WP_081151687.1, 283 aa)
  cytidine(1402) in 16S rRNA + S-adenosyl-L-methionine = 2'-O-methylcytidine(1402) in 16S rRNA + S-adenosyl-L-homocysteine + H(+)
- RimM, 16S rRNA maturation factor RimM (COG0806): B5D82_RS01070 (WP_081154226.1, 173 aa)
- RsuA, 16S rRNA U516 or 23S rRNA U2605 pseudouridylate synthase RsuA (COG1187; EC 5.4.99.19): B5D82_RS00840 (WP_081148459.1, 236 aa), B5D82_RS06965 (WP_081150220.1, 318 aa), B5D82_RS13355 (WP_081152190.1, 229 aa), B5D82_RS15725 (WP_081152853.1, 286 aa), B5D82_RS18155 (WP_081154607.1, 203 aa)
  uridine(516) in 16S rRNA = pseudouridine(516) in 16S rRNA
- YbeY, 16S rRNA maturation RNase YbeY (COG0319): B5D82_RS03605 (WP_081149311.1, 156 aa)
- RlmE, 16S rRNA U1369 methylase RlmE/FtsJ (COG0293): B5D82_RS05660 (WP_081149869.1, 209 aa)
Not found in this genome: IMP4 (COG2136), Nop10 (COG2260), Tsr3 (COG2042), GAR1 (COG3277)
